AMP biosynthesis via salvage pathway in Christiangramia salexigens

Class: Purine metabolism. Proteins placed by automatic annotation (unreviewed entries).

Sub-pathway: AMP from ADP
Step 1 of 1: adenylate kinase (EC 2.7.4.3). Genes: adk (LPB144_12305, A0A1L3J8P1)
  AMP + ATP = 2 ADP [RHEA:12973]

Sub-pathway: AMP from adenine
Step 1 of 1: adenine phosphoribosyltransferase (EC 2.4.2.7). Genes: apt (LPB144_07030, A0A1L3J4U9)
  AMP + diphosphate = 5-phospho-alpha-D-ribose 1-diphosphate + adenine [RHEA:16609]
